A KEGG organism pathway
Organism: Gluconobacter oxydans H24 (Prokaryotes > Bacteria > Alphaproteobacteria > Gluconobacter)
Projected from a reference pathway through KEGG orthologs, so not all of it need apply to this organism.

Genes:
* B932_0165: exodeoxyribonuclease III [K01142; EC 3.1.11.2]
* B932_2730: exodeoxyribonuclease III [K01142; EC 3.1.11.2]
* B932_2084: DNA-3-methyladenine glycosylase I [K01246; EC 3.2.2.20]
* B932_1204: DNA-3-methyladenine glycosylase [K01247; EC 3.2.2.21]
* B932_2315: NAD-dependent DNA ligase [K01972; EC 6.5.1.2]
* B932_0200: DNA polymerase I [K02335; EC 2.7.7.7]
* B932_1043: A/G-specific adenine glycosylase [K03575; EC 3.2.2.31]
* B932_0523: single-stranded-DNA-specific exonuclease RecJ [K07462; EC 3.1.-.-]
* B932_2536: formamidopyrimidine-DNA glycosylase [K10563; EC 3.2.2.23, 4.2.99.18]
* B932_0850: endonuclease III [K10773; EC 3.2.2.-, 4.2.99.18]
* B932_0267: hypothetical protein [K21929; EC 3.2.2.27]
* B932_0478: bacteriophage-type DNA polymerase [K21929; EC 3.2.2.27]
* B932_1400: DNA polymerase related protein [K21929; EC 3.2.2.27]
* B932_2384: DNA polymerase related protein [K21929; EC 3.2.2.27]

This pathway is Base excision repair - Gluconobacter oxydans H24.
KEGG pathway goh03410
Class: Genetic Information Processing > Replication and repair
